# Cell wall organisation > hemicellulose > heteromannan

Organism: Miscanthus sinensis
Source: MapMan bin assignment (PLAZA 5.0)

Cell wall organisation > hemicellulose > heteromannan > biosynthesis (29):
Misin02G221500, Misin15G131500, Misin04G235000, Misin19G190700, Misin14G120100, Misin09G146600, Misin19G101000, Misin10G125100, Misin01G229400, MisinT409000, Misin03G214800, Misin19G142500, Misin07G302800, Misin08G270600, Misin18G022600, Misin03G345700, Misin01G468200, Misin04G129500, Misin13G083700, Misin01G263100, Misin04G367200, Misin18G102600, Misin09G145900, Misin13G113600, Misin07G073200,
Misin19G010500, Misin10G124200, Misin07G328700, Misin08G096300

Cell wall organisation > hemicellulose > heteromannan > modification and degradation (14):
Misin01G019500, Misin01G059200, Misin02G002200, Misin02G044800, Misin05G274300, Misin06G260000, Misin07G505100, Misin08G298400, Misin16G090300, Misin18G127500, Misin19G147300, MisinT156900, MisinT219500, MisinT301400

Identifier: 21.2.3
Parent bin: Cell wall organisation > hemicellulose
Child terms with annotated genes: Cell wall organisation > hemicellulose > heteromannan > biosynthesis (29); Cell wall organisation > hemicellulose > heteromannan > modification and degradation (14)
